# Novobiocin biosynthesis - Mixta calida
KEGG pathway pcd00401
Organism: Mixta calida (Prokaryotes > Bacteria > Enterobacteria > Mixta)
Projected from a reference pathway through KEGG orthologs, so not all of it need apply to this organism.
Class: Metabolism > Biosynthesis of other secondary metabolites

Reactions:
  L-Tyrosine <=> 3-(4-Hydroxyphenyl)pyruvate. L-Tyrosine + 2-Oxoglutarate <=> 3-(4-Hydroxyphenyl)pyruvate + L-Glutamate (R00734, EC 2.6.1.1, 2.6.1.57, 2.6.1.9). Catalysed by aspartate aminotransferase: C2E16_07625; histidinol-phosphate aminotransferase: C2E16_13590; aromatic-amino-acid transaminase: C2E16_19090.
  Prephenate => 3-(4-Hydroxyphenyl)pyruvate. Prephenate + NAD+ <=> 3-(4-Hydroxyphenyl)pyruvate + CO2 + NADH + H+ (R01728, EC 1.3.1.12). Catalysed by chorismate mutase / prephenate dehydrogenase: tyrA (C2E16_16425).
